Protein neddylation in Eolophus roseicapilla

Class: Protein modification. Proteins placed by automatic annotation (unreviewed entries).

Other members. Genes: Uba3 (EOLROS_R13405, A0A851XC88)
